Organism: Solanum tuberosum. Proteins placed by automatic annotation (unreviewed entries).

Member: 2-methoxy-6-polyprenyl-1,4-benzoquinol methylase (EC 2.1.1.201). Genes: COQ5 (M1D2P6)
  a 2-methoxy-6-(all-trans-polyprenyl)benzene-1,4-diol + S-adenosyl-L-methionine = a 5-methoxy-2-methyl-3-(all-trans-polyprenyl)benzene-1,4-diol + S-adenosyl-L-homocysteine + H(+) [RHEA:28286]
Member: 4-hydroxybenzoate polyprenyltransferase (EC 2.5.1.39). Genes: LOC102595300 (M1C9U9)
  an all-trans-polyprenyl diphosphate + 4-hydroxybenzoate = a 4-hydroxy-3-(all-trans-polyprenyl)benzoate + diphosphate [RHEA:44504]
Member: 4-hydroxy-3-methoxy-5-polyprenylbenzoate decarboxylase (EC 4.1.1.130). Genes: LOC102591901 (M1CQW4)
  a 4-hydroxy-3-methoxy-5-(all-trans-polyprenyl)benzoate + H(+) = a 2-methoxy-6-(all-trans-polyprenyl)phenol + CO2 [RHEA:81179]
Member: 4-hydroxy-3-polyprenylbenzoate 5-hydroxylase (EC 1.14.15.45); 2-methoxy-6-polyprenylphenol 4-hydroxylase (EC 1.14.15.46). Genes: COQ6 (M1CWB7)
  a 4-hydroxy-3-(all-trans-polyprenyl)benzoate + 2 reduced [2Fe-2S]-[ferredoxin] + O2 + 2 H(+) = a 3,4-dihydroxy-5-(all-trans-polyprenyl)benzoate + 2 oxidized [2Fe-2S]-[ferredoxin] + H2O [RHEA:81195]
  a 2-methoxy-6-(all-trans-polyprenyl)phenol + 2 reduced [2Fe-2S]-[ferredoxin] + O2 + 2 H(+) = a 2-methoxy-6-(all-trans-polyprenyl)benzene-1,4-diol + 2 oxidized [2Fe-2S]-[ferredoxin] + H2O [RHEA:81183]
Other members. Genes: LOC102586706 (M1BBC0)

Pathway: ubiquinone biosynthesis (cofactor biosynthesis) in Solanum tuberosum.
